Organism: Faecalibacillus faecis. Proteins placed by automatic annotation (unreviewed entries).

Sub-pathway: (S)-dihydroorotate from bicarbonate
Step 1 of 3: carbamoyl-phosphate synthase (glutamine-hydrolyzing) (EC 6.3.5.5); glutaminase (EC 3.5.1.2). Genes: carA (C7U55_08825, A0A2T3FWU5)
  hydrogencarbonate + L-glutamine + 2 ATP + H2O = carbamoyl phosphate + L-glutamate + 2 ADP + phosphate + 2 H(+) [RHEA:18633]
  L-glutamine + H2O = L-glutamate + NH4(+) [RHEA:15889]
Step 1 of 3: carbamoyl-phosphate synthase (glutamine-hydrolyzing) (EC 6.3.5.5); carbamoyl-phosphate synthase (ammonia) (EC 6.3.4.16). Genes: carB (C7U55_08835, A0A2T3FWW7), carB (C7U55_08820, A0A2T3FWZ3)
  hydrogencarbonate + L-glutamine + 2 ATP + H2O = carbamoyl phosphate + L-glutamate + 2 ADP + phosphate + 2 H(+) [RHEA:18633]
  hydrogencarbonate + NH4(+) + 2 ATP = carbamoyl phosphate + 2 ADP + phosphate + 2 H(+) [RHEA:18029]
Step 2 of 3: aspartate carbamoyltransferase (EC 2.1.3.2). Genes: pyrB (C7U55_11440, A0A2T3FPF7)
  carbamoyl phosphate + L-aspartate = N-carbamoyl-L-aspartate + phosphate + H(+) [RHEA:20013]

Sub-pathway: orotate from (S)-dihydroorotate (NAD(+) route)
Step 1 of 1: dihydroorotate dehydrogenase (NAD(+)) (EC 1.3.1.14). Genes: pyrD (C7U55_00885, A0A2T3G3P3)
  (S)-dihydroorotate + NAD(+) = orotate + NADH + H(+) [RHEA:13513]
  (S)-dihydroorotate + A = orotate + AH2 [RHEA:18073]

Sub-pathway: UMP from orotate
Step 1 of 2: orotate phosphoribosyltransferase (EC 2.4.2.10). Genes: pyrE (C7U55_04905, A0A2T3G0B1)
  orotidine 5'-phosphate + diphosphate = orotate + 5-phospho-alpha-D-ribose 1-diphosphate [RHEA:10380]
Step 2 of 2: orotidine-5'-phosphate decarboxylase (EC 4.1.1.23). Genes: pyrF (C7U55_04900, A0A2T3G093)
  orotidine 5'-phosphate + H(+) = UMP + CO2 [RHEA:11596]

Not placed at a step:
Other members. Genes: pyrK (C7U55_00880, A0A2T3G3R5)

Pathway: UMP biosynthesis via de novo pathway (pyrimidine metabolism) in Faecalibacillus faecis.
